# Alanine, aspartate and glutamate metabolism - Hymenobacter taeanensis
KEGG pathway hts00250
Organism: Hymenobacter taeanensis (Prokaryotes > Bacteria > Bacteroidota > Hymenobacter)
Projected from a reference pathway through KEGG orthologs, so not all of it need apply to this organism.
Class: Metabolism > Amino acid metabolism

Reactions
Succinate semialdehyde => Succinate. Succinate semialdehyde + NAD+ + H2O <=> Succinate + NADH + H+ (R00713, EC 1.2.1.16). Catalysed by succinate-semialdehyde dehydrogenase / glutarate-semialdehyde dehydrogenase: HMJ29_16075.
Succinate semialdehyde => Succinate. Succinate semialdehyde + NADP+ + H2O <=> Succinate + NADPH + H+ (R00714, EC 1.2.1.16, 1.2.1.79). Catalysed by succinate-semialdehyde dehydrogenase / glutarate-semialdehyde dehydrogenase: HMJ29_16075.
L-Glutamate <=> Ammonia + 2-Oxoglutarate. L-Glutamate + NAD+ + H2O <=> 2-Oxoglutarate + Ammonia + NADH + H+ (R00243, EC 1.4.1.3). Catalysed by glutamate dehydrogenase (NAD(P)+): HMJ29_08130, HMJ29_09555.
L-Glutamate <=> Ammonia + 2-Oxoglutarate. L-Glutamate + NADP+ + H2O <=> 2-Oxoglutarate + Ammonia + NADPH + H+ (R00248, EC 1.4.1.13, 1.4.1.3). Catalysed by glutamate dehydrogenase (NAD(P)+): HMJ29_08130, HMJ29_09555; glutamate synthase (NADPH) large chain: gltB (HMJ29_15935); glutamate synthase (NADPH) small chain: HMJ29_15930.
L-Glutamine + 2-Oxoglutarate => L-Glutamate. 2 L-Glutamate + NADP+ <=> L-Glutamine + 2-Oxoglutarate + NADPH + H+ (R00114, EC 1.4.1.13). Catalysed by glutamate synthase (NADPH) large chain: gltB; glutamate synthase (NADPH) small chain: HMJ29_15930.
L-Glutamate => L-Glutamine. ATP + L-Glutamate + Ammonia <=> ADP + Orthophosphate + L-Glutamine (R00253, EC 6.3.1.2). Catalysed by glutamine synthetase: HMJ29_18350.
L-Glutamine => Ammonia + L-Glutamate. L-Glutamine + H2O <=> L-Glutamate + Ammonia (R00256, EC 3.5.1.2, 6.3.5.5). Catalysed by carbamoyl-phosphate synthase large subunit: carB (HMJ29_06135); carbamoyl-phosphate synthase small subunit: carA (HMJ29_06120); phosphoribosylformylglycinamidine synthase subunit PurQ / glutaminase: HMJ29_05230.
L-Glutamine => Carbamoyl phosphate. 2 ATP + L-Glutamine + HCO3- + H2O <=> 2 ADP + Orthophosphate + L-Glutamate + Carbamoyl phosphate (R00575, EC 6.3.5.5). Catalysed by carbamoyl-phosphate synthase large subunit: carB; carbamoyl-phosphate synthase small subunit: carA.
2-Oxoglutaramate => 2-Oxoglutarate. 2-Oxoglutaramate + H2O <=> 2-Oxoglutarate + Ammonia (R00269, EC 3.5.1.3). Catalysed by omega-amidase: HMJ29_05065.
L-Glutamine => D-Glucosamine 6-phosphate. L-Glutamine + D-Fructose 6-phosphate <=> L-Glutamate + D-Glucosamine 6-phosphate (R00768, EC 2.6.1.16). Catalysed by glutamine---fructose-6-phosphate transaminase (isomerizing): glmS (HMJ29_07755).
L-Glutamine => 5-Phosphoribosylamine. 5-Phosphoribosylamine + Diphosphate + L-Glutamate <=> L-Glutamine + 5-Phospho-alpha-D-ribose 1-diphosphate + H2O (R01072, EC 2.4.2.14). Catalysed by amidophosphoribosyltransferase: purF (HMJ29_05205).
(S)-1-Pyrroline-5-carboxylate <=> L-Glutamate. (S)-1-Pyrroline-5-carboxylate + NAD+ + 2 H2O <=> L-Glutamate + NADH + H+ (R00707, EC 1.2.1.88). Catalysed by 1-pyrroline-5-carboxylate dehydrogenase: pruA (HMJ29_10275).
(S)-1-Pyrroline-5-carboxylate <=> L-Glutamate. (S)-1-Pyrroline-5-carboxylate + NADP+ + 2 H2O <=> L-Glutamate + NADPH + H+ (R00708, EC 1.2.1.88). Catalysed by 1-pyrroline-5-carboxylate dehydrogenase: pruA.
Pyruvate => L-Alanine. L-Alanine + NAD+ + H2O <=> Pyruvate + Ammonia + NADH + H+ (R00396, EC 1.4.1.1). Catalysed by alanine dehydrogenase: ald (HMJ29_14775), HMJ29_16630.
2-Oxosuccinamate => Oxaloacetate. 2-Oxosuccinamate + H2O <=> Oxaloacetate + Ammonia (R00348, EC 3.5.1.3). Catalysed by omega-amidase: HMJ29_05065.
L-Aspartate <=> Oxaloacetate. L-Aspartate + 2-Oxoglutarate <=> Oxaloacetate + L-Glutamate (R00355, EC 2.6.1.1). Catalysed by aspartate aminotransferase: HMJ29_00150, HMJ29_10610, HMJ29_12580, HMJ29_16620.
L-Aspartate => L-Asparagine. ATP + L-Aspartate + Ammonia <=> AMP + Diphosphate + L-Asparagine (R00483, EC 6.3.1.1). Catalysed by aspartate--ammonia ligase: HMJ29_20140.
L-Asparagine => L-Aspartate. L-Asparagine + H2O <=> L-Aspartate + Ammonia (R00485, EC 3.5.1.1). Catalysed by L-asparaginase: HMJ29_14500; L-asparaginase / beta-aspartyl-peptidase: HMJ29_18165, HMJ29_18730.
L-Aspartate => Fumarate. L-Aspartate <=> Fumarate + Ammonia (R00490, EC 4.3.1.1). Catalysed by aspartate ammonia-lyase: aspA (HMJ29_13530).
L-Aspartate <=> L-Asparagine. ATP + L-Aspartate + L-Glutamine + H2O <=> AMP + Diphosphate + L-Asparagine + L-Glutamate (R00578, EC 6.3.5.4). Catalysed by asparagine synthase (glutamine-hydrolysing): asnB (HMJ29_11560), asnB (HMJ29_11675).
L-Aspartate => N6-(1,2-Dicarboxyethyl)-AMP. GTP + IMP + L-Aspartate <=> GDP + Orthophosphate + N6-(1,2-Dicarboxyethyl)-AMP (R01135, EC 6.3.4.4). Catalysed by adenylosuccinate synthase: HMJ29_01070.
N6-(1,2-Dicarboxyethyl)-AMP => Fumarate. N6-(1,2-Dicarboxyethyl)-AMP <=> Fumarate + AMP (R01083, EC 4.3.2.2). Catalysed by adenylosuccinate lyase: purB (HMJ29_01020).
L-Aspartate => N-Carbamoyl-L-aspartate. Carbamoyl phosphate + L-Aspartate <=> Orthophosphate + N-Carbamoyl-L-aspartate (R01397, EC 2.1.3.2). Catalysed by aspartate carbamoyltransferase catalytic subunit: HMJ29_18200.
L-Aspartate => N-(L-Arginino)succinate. ATP + L-Citrulline + L-Aspartate <=> AMP + Diphosphate + N-(L-Arginino)succinate (R01954, EC 6.3.4.5). Catalysed by argininosuccinate synthase: argG (HMJ29_06100).
N-(L-Arginino)succinate => Fumarate. N-(L-Arginino)succinate <=> Fumarate + L-Arginine (R01086, EC 4.3.2.1). Catalysed by argininosuccinate lyase: argH (HMJ29_06075).
